Drug metabolism - cytochrome P450 in Corynebacterium neomassiliense
Subsystem of 2079482.3 (emmamglass/ProbioticsAndWomensHealth), a genome-scale metabolic model of Corynebacterium neomassiliense. It holds 5 reactions and 8 genes.
The model file names no subsystems; reactions are grouped by the subsystem or pathway that their identifiers have in BiGG, VMH, KEGG or MetaCyc, so a group may be only a fragment of its pathway.
Identifiers like reh:H16_B1699 are KEGG genes, often of other species, which seem to stand in for this genome's matching genes.

1. 2-phenyl-1,3-propanediol monocarbamate:NAD+ oxidoreductase (rxn11834_c), EC 1.1.1.1
   2-Phenyl-1,3-propanediol monocarbamate + NAD ⇌ 3-Carbamoyl-2-phenylpropionaldehyde + NADH + H+  (cytosol)
   Genes: reh:H16_B1699 or bmu:Bmul_5179 or tpr:Tpau_3448 or cter:A606_11420 or cva:CVAR_0791

2. 4-hydroxy-5-phenyltetrahydro-1,3-oxazin-2-one:NAD+ oxidoreductase (rxn11838_c), EC 1.1.1.1
   4-Hydroxy-5-phenyltetrahydro-1,3-oxazin-2-one + NAD → 5-Phenyl-1,3-oxazinane-2,4-dione + NADH + H+  (cytosol)
   Genes: reh:H16_B1699 or bmu:Bmul_5179 or tpr:Tpau_3448 or cter:A606_11420 or cva:CVAR_0791

3. alcophosphamide:NAD+ oxidoreductase (rxn11809_c), EC 1.1.1.1
   Aldophosphamide + NADH + H+ ⇌ Alcophosphamide + NAD  (cytosol)
   Genes: reh:H16_B1699 or bmu:Bmul_5179 or tpr:Tpau_3448 or cter:A606_11420 or cva:CVAR_0791

4. tamoxifen,NADPH:oxygen oxidoreductase (N-oxide-forming) (rxn11794_c), EC 1.14.13.8
   Tamoxifen + NADPH + O2 ⇌ Tamoxifen N-oxide + H2O + NADP  (cytosol)
   Genes: kit:CFP65_0598 or arm:ART_0414

5. 4-Glutathionyl Cyclophosphamide Hydrolase (rxn11808_c), EC 2.5.1.18
   GSH + Aldophosphamide ⇌ 4-Glutathionyl cyclophosphamide + H2O  (cytosol)
   Genes: sini:GT972_14580

Genes: reh:H16_B1699, bmu:Bmul_5179, tpr:Tpau_3448, cter:A606_11420, cva:CVAR_0791, kit:CFP65_0598, arm:ART_0414, sini:GT972_14580